# Folate biosynthesis - Methylocystis sp. MJC1
KEGG pathway memc00790
Organism: Methylocystis sp. MJC1 (Prokaryotes > Bacteria > Alphaproteobacteria > Methylocystis)
The steps and any description are KEGG's general ones. This genome's genes are matched to them by orthology.
Only part of this genome's gene assignments is listed here.
Class: Metabolism > Metabolism of cofactors and vitamins

PreQ1 biosynthesis, GTP => 7-Aminomethyl-7-deazaguanine (module M00988, complete in this genome)
1) GTP => Formamidopyrimidine nucleoside triphosphate. GTP + H2O <=> Formamidopyrimidine nucleoside triphosphate (R00428, EC 3.5.4.16). Catalysed by GTP cyclohydrolase IA: folE (OGR47_02195), folE (OGR47_09080).
2) Formamidopyrimidine nucleoside triphosphate => 2,5-Diaminopyrimidine nucleoside triphosphate. Formamidopyrimidine nucleoside triphosphate + H2O <=> 2,5-Diaminopyrimidine nucleoside triphosphate + Formate (R05046, EC 3.5.4.16). Catalysed by GTP cyclohydrolase IA: folE.
3) 2,5-Diaminopyrimidine nucleoside triphosphate <=> 2,5-Diamino-6-(5'-triphosphoryl-3',4'-trihydroxy-2'-oxopentyl)-amino-4-oxopyrimidine (R05048, EC 3.5.4.16). Catalysed by GTP cyclohydrolase IA: folE.
4) 2,5-Diamino-6-(5'-triphosphoryl-3',4'-trihydroxy-2'-oxopentyl)-amino-4-oxopyrimidine => 7,8-Dihydroneopterin 3'-triphosphate. 7,8-Dihydroneopterin 3'-triphosphate + H2O <=> 2,5-Diamino-6-(5'-triphosphoryl-3',4'-trihydroxy-2'-oxopentyl)-amino-4-oxopyrimidine (R04639, EC 3.5.4.16). Catalysed by GTP cyclohydrolase IA: folE.
5) 7,8-Dihydroneopterin 3'-triphosphate => 6-Carboxy-5,6,7,8-tetrahydropterin. 7,8-Dihydroneopterin 3'-triphosphate + H2O <=> 6-Carboxy-5,6,7,8-tetrahydropterin + Acetaldehyde + Triphosphate (R09959, EC 4.1.2.50). Catalysed by 6-pyruvoyltetrahydropterin/6-carboxytetrahydropterin synthase: OGR47_18350.
6) 6-Carboxy-5,6,7,8-tetrahydropterin => 7-Carboxy-7-carbaguanine. 6-Carboxy-5,6,7,8-tetrahydropterin <=> 7-Carboxy-7-carbaguanine + Ammonia (R10002, EC 4.3.99.3). Catalysed by 7-carboxy-7-deazaguanine synthase: queE (OGR47_18355).
7) 7-Carboxy-7-carbaguanine => 7-Cyano-7-carbaguanine. 2 ATP + Ammonia + 7-Carboxy-7-carbaguanine <=> 2 AMP + 2 Diphosphate + 7-Cyano-7-carbaguanine (R09978, EC 6.3.4.20). Catalysed by 7-cyano-7-deazaguanine synthase: queC (OGR47_14785).
8) 7-Cyano-7-carbaguanine => 7-Aminomethyl-7-carbaguanine. 7-Aminomethyl-7-carbaguanine + 2 NADP+ <=> 7-Cyano-7-carbaguanine + 2 NADPH + 2 H+ (R07605, EC 1.7.1.13). Catalysed by 7-cyano-7-deazaguanine reductase: queF (OGR47_14820).

Molybdenum cofactor biosynthesis, GTP => molybdenum cofactor (module M00880, complete in this genome)
1) GTP => (8S)-3',8-Cyclo-7,8-dihydroguanosine 5'-triphosphate. GTP + S-Adenosyl-L-methionine + Reduced acceptor <=> (8S)-3',8-Cyclo-7,8-dihydroguanosine 5'-triphosphate + 5'-Deoxyadenosine + L-Methionine + Acceptor (R09394, EC 4.1.99.22). Catalysed by GTP 3',8-cyclase: moaA (OGR47_18815).
2) (8S)-3',8-Cyclo-7,8-dihydroguanosine 5'-triphosphate => Precursor Z. (8S)-3',8-Cyclo-7,8-dihydroguanosine 5'-triphosphate + H2O <=> Precursor Z + Diphosphate (R11372, EC 4.6.1.17). Catalysed by cyclic pyranopterin monophosphate synthase: moaC (OGR47_08085).
3) Precursor Z => Molybdopterin. Precursor Z + 2 Thiocarboxy-[sulfur-carrier protein] <=> Molybdopterin + 2 Sulfur-carrier protein (R09395, EC 2.8.1.12). Catalysed by molybdopterin synthase catalytic subunit: OGR47_09280.
4) Molybdopterin => Adenylated molybdopterin. ATP + Molybdopterin <=> Diphosphate + Adenylated molybdopterin (R09726, EC 2.7.7.75). Catalysed by molybdopterin adenylyltransferase: mog (OGR47_09575).
5) Adenylated molybdopterin => Molybdoenzyme molybdenum cofactor. Adenylated molybdopterin + Molybdate <=> Molybdoenzyme molybdenum cofactor + AMP + H2O (R09735, EC 2.10.1.1). Catalysed by molybdopterin molybdotransferase: OGR47_08080.

Tetrahydrofolate biosynthesis, GTP => THF (module M00126, partly present)
1) GTP => Formamidopyrimidine nucleoside triphosphate. Reaction R00428 (folE), as in step 1 of module M00988.
2) Formamidopyrimidine nucleoside triphosphate => 2,5-Diaminopyrimidine nucleoside triphosphate. Reaction R05046 (folE), as in step 2 of module M00988.
3) 2,5-Diaminopyrimidine nucleoside triphosphate => 2,5-Diamino-6-(5'-triphosphoryl-3',4'-trihydroxy-2'-oxopentyl)-amino-4-oxopyrimidine. Reaction R05048 (folE), as in step 3 of module M00988.
4) 2,5-Diamino-6-(5'-triphosphoryl-3',4'-trihydroxy-2'-oxopentyl)-amino-4-oxopyrimidine => 7,8-Dihydroneopterin 3'-triphosphate. Reaction R04639 (folE), as in step 4 of module M00988.
5) 7,8-Dihydroneopterin 3'-triphosphate => Dihydroneopterin phosphate. Reaction R04638.
6) Dihydroneopterin phosphate => 7,8-Dihydroneopterin. Reaction R04621.
7) 7,8-Dihydroneopterin => 6-(Hydroxymethyl)-7,8-dihydropterin. Reaction R03504.
8) 6-(Hydroxymethyl)-7,8-dihydropterin => 6-Hydroxymethyl-7,8-dihydropterin diphosphate. ATP + 6-(Hydroxymethyl)-7,8-dihydropterin <=> AMP + 6-Hydroxymethyl-7,8-dihydropterin diphosphate (R03503, EC 2.7.6.3). Catalysed by 2-amino-4-hydroxy-6-hydroxymethyldihydropteridine diphosphokinase: folK (OGR47_02370).
9) From the product of step 7: 6-(Hydroxymethyl)-7,8-dihydropterin => Dihydropteroate. 6-(Hydroxymethyl)-7,8-dihydropterin + 4-Aminobenzoate <=> Dihydropteroate + H2O (R03066, EC 2.5.1.15). Catalysed by dihydropteroate synthase: folP (OGR47_02365).
10) From the product of step 8: 6-Hydroxymethyl-7,8-dihydropterin diphosphate => Dihydropteroate. 6-Hydroxymethyl-7,8-dihydropterin diphosphate + 4-Aminobenzoate <=> Diphosphate + Dihydropteroate (R03067, EC 2.5.1.15). Catalysed by dihydropteroate synthase: folP.
11) Dihydropteroate => Dihydrofolate. ATP + Dihydropteroate + L-Glutamate <=> ADP + Orthophosphate + Dihydrofolate (R02237, EC 6.3.2.12, 6.3.2.17). Catalysed by dihydrofolate synthase / folylpolyglutamate synthase: OGR47_04650.
12) Dihydrofolate <=> Tetrahydrofolate. Tetrahydrofolate + NAD+ <=> Dihydrofolate + NADH + H+ (R00936, EC 1.5.1.3). Catalysed by dihydrofolate reductase: OGR47_06520. Alternatively: Tetrahydrofolate + NADP+ <=> Dihydrofolate + NADPH + H+ (R00939, EC 1.5.1.3). Catalysed by dihydrofolate reductase: OGR47_06520.

Further reactions
  GTP => 2,5-Diamino-6-(5-phospho-D-ribosylamino)pyrimidin-4(3H)-one. GTP + 4 H2O <=> Formate + 2,5-Diamino-6-(5-phospho-D-ribosylamino)pyrimidin-4(3H)-one + 2 Orthophosphate (R00425, EC 3.5.4.25). Catalysed by 3,4-dihydroxy 2-butanone 4-phosphate synthase / GTP cyclohydrolase II: ribB (OGR47_06105).
  7,8-Dihydroneopterin 3'-triphosphate => 6-Pyruvoyltetrahydropterin. 7,8-Dihydroneopterin 3'-triphosphate <=> 6-Pyruvoyltetrahydropterin + Triphosphate (R04286, EC 4.2.3.12). Catalysed by 6-pyruvoyltetrahydropterin/6-carboxytetrahydropterin synthase: OGR47_18350.
  Dihydrofolate <=> Folate. Dihydrofolate + NAD+ <=> Folate + NADH + H+ (R02235, EC 1.5.1.3). Catalysed by dihydrofolate reductase: OGR47_06520.
  Folate => Tetrahydrofolate. Tetrahydrofolate + 2 NAD+ <=> Folate + 2 NADH + 2 H+ (R00937, EC 1.5.1.3). Catalysed by dihydrofolate reductase: OGR47_06520.
  Tetrahydrofolate <=> THF-L-glutamate. ATP + Tetrahydrofolate + L-Glutamate <=> ADP + Orthophosphate + THF-L-glutamate (R00942, EC 6.3.2.17). Catalysed by dihydrofolate synthase / folylpolyglutamate synthase: OGR47_04650.
  Folate => Tetrahydrofolate. Tetrahydrofolate + 2 NADP+ <=> Folate + 2 NADPH + 2 H+ (R00940, EC 1.5.1.3). Catalysed by dihydrofolate reductase: OGR47_06520.
  Dihydrofolate <=> Folate. Dihydrofolate + NADP+ <=> Folate + NADPH + H+ (R02236, EC 1.5.1.3). Catalysed by dihydrofolate reductase: OGR47_06520.
  Tetrahydrobiopterin => 4a-Hydroxytetrahydrobiopterin. L-Phenylalanine + Tetrahydrobiopterin + Oxygen <=> L-Tyrosine + 4a-Hydroxytetrahydrobiopterin (R07211, EC 1.14.16.1). Catalysed by phenylalanine-4-hydroxylase: phhA (OGR47_14920).
  4a-Hydroxytetrahydrobiopterin => Dihydrobiopterin. 4a-Hydroxytetrahydrobiopterin <=> Dihydrobiopterin + H2O (R04734, EC 4.2.1.96). Catalysed by 4a-hydroxytetrahydrobiopterin dehydratase: OGR47_02360.
  7,8-Dihydrobiopterin => Tetrahydrobiopterin. Tetrahydrobiopterin + NADP+ <=> 7,8-Dihydrobiopterin + NADPH + H+ (R11765, EC 1.5.1.3). Catalysed by dihydrofolate reductase: OGR47_06520.
  Molybdoenzyme molybdenum cofactor => Guanylyl molybdenum cofactor. Molybdoenzyme molybdenum cofactor + GTP <=> Guanylyl molybdenum cofactor + Diphosphate (R11581, EC 2.7.7.77). Catalysed by molybdenum cofactor guanylyltransferase: mobA (OGR47_09325).
  Chorismate => 4-Amino-4-deoxychorismate. Chorismate + L-Glutamine <=> 4-Amino-4-deoxychorismate + L-Glutamate (R01716, EC 2.6.1.85). Catalysed by para-aminobenzoate synthetase component I: OGR47_11720.
  4-Amino-4-deoxychorismate => 4-Aminobenzoate. 4-Amino-4-deoxychorismate <=> 4-Aminobenzoate + Pyruvate (R05553, EC 4.1.3.38). Catalysed by 4-amino-4-deoxychorismate lyase: OGR47_11725.
  5-Phospho-alpha-D-ribose 1-diphosphate + 4-Hydroxybenzoate => 4-(beta-D-Ribofuranosyl)phenol 5'-phosphate. 5-Phospho-alpha-D-ribose 1-diphosphate + 4-Hydroxybenzoate <=> 4-(beta-D-Ribofuranosyl)phenol 5'-phosphate + CO2 + Diphosphate (R11102, EC 2.4.2.54). Catalysed by beta-ribofuranosylaminobenzene 5'-phosphate synthase: OGR47_02355.
  THF-polyglutamate <=> THF-polyglutamate. ATP + THF-polyglutamate(n) + L-Glutamate <=> ADP + Orthophosphate + THF-polyglutamate(n+1) (R04241, EC 6.3.2.17). Catalysed by dihydrofolate synthase / folylpolyglutamate synthase: OGR47_04650.

Modules complete in this genome
  Molybdenum cofactor biosynthesis, GTP => molybdenum cofactor (M00880)
  PreQ1 biosynthesis, GTP => 7-Aminomethyl-7-deazaguanine (M00988)
